A KEGG organism pathway
Organism: Candidatus Thiocaldithrix dubininis (Prokaryotes > Bacteria > other Gammaproteobacteria > Thiocaldithrix)
Projected from a reference pathway through KEGG orthologs, so not all of it need apply to this organism.

Reaction sequence 1
1) L-Glutamate => N-Acetyl-L-glutamate. Acetyl-CoA + L-Glutamate <=> CoA + N-Acetyl-L-glutamate (R00259, EC 2.3.1.1). Catalysed by glutamate N-acetyltransferase / amino-acid N-acetyltransferase: argJ (QJT80_01655); amino-acid N-acetyltransferase: argA (QJT80_14860).
2) N-Acetyl-L-glutamate => N-Acetyl-L-glutamate 5-phosphate. ATP + N-Acetyl-L-glutamate <=> ADP + N-Acetyl-L-glutamate 5-phosphate (R02649, EC 2.7.2.8). Catalysed by acetylglutamate kinase: argB (QJT80_09405).
3) N-Acetyl-L-glutamate 5-phosphate => N-Acetyl-L-glutamate 5-semialdehyde. N-Acetyl-L-glutamate 5-semialdehyde + Orthophosphate + NADP+ <=> N-Acetyl-L-glutamate 5-phosphate + NADPH + H+ (R03443, EC 1.2.1.38). Catalysed by N-acetyl-gamma-glutamyl-phosphate reductase: argC (QJT80_12335).
4) N-Acetyl-L-glutamate 5-semialdehyde => N-Acetylornithine. N-Acetylornithine + 2-Oxoglutarate <=> N-Acetyl-L-glutamate 5-semialdehyde + L-Glutamate (R02283, EC 2.6.1.11). Catalysed by acetylornithine/N-succinyldiaminopimelate aminotransferase: QJT80_00970, QJT80_08365.
5) N-Acetylornithine <=> L-Ornithine. N-Acetylornithine + L-Glutamate <=> L-Ornithine + N-Acetyl-L-glutamate (R02282, EC 2.3.1.35). Catalysed by glutamate N-acetyltransferase / amino-acid N-acetyltransferase: argJ.

Reaction sequence 2
1) Carbamoyl phosphate + L-Ornithine => L-Citrulline. Carbamoyl phosphate + L-Ornithine <=> Orthophosphate + L-Citrulline (R01398, EC 2.1.3.3). Catalysed by ornithine carbamoyltransferase: argF (QJT80_00965).
2) L-Citrulline + L-Aspartate => N-(L-Arginino)succinate. ATP + L-Citrulline + L-Aspartate <=> AMP + Diphosphate + N-(L-Arginino)succinate (R01954, EC 6.3.4.5). Catalysed by argininosuccinate synthase: QJT80_11110.
3) N-(L-Arginino)succinate => L-Arginine + Fumarate. N-(L-Arginino)succinate <=> Fumarate + L-Arginine (R01086, EC 4.3.2.1). Catalysed by argininosuccinate lyase: argH (QJT80_13755).

Reaction sequence 3 (genes listed for only part of it)
1) Ammonia => L-Glutamine. ATP + L-Glutamate + Ammonia <=> ADP + Orthophosphate + L-Glutamine (R00253, EC 6.3.1.2). Catalysed by glutamine synthetase: glnA (QJT80_13105).
2) L-Glutamine => Carbamoyl phosphate. 2 ATP + L-Glutamine + HCO3- + H2O <=> 2 ADP + Orthophosphate + L-Glutamate + Carbamoyl phosphate (R00575, EC 6.3.5.5). Catalysed by carbamoyl-phosphate synthase large subunit: carB (QJT80_10190); carbamoyl-phosphate synthase small subunit: carA (QJT80_10195).
3) Carbamoyl phosphate => L-Citrulline. Reaction R01398 (argF), as in step 1 of reaction sequence 2.
4) L-Citrulline => N-(L-Arginino)succinate. Reaction R01954 (QJT80_11110), as in step 2 of reaction sequence 2.
5) N-(L-Arginino)succinate => L-Arginine. Reaction R01086 (argH), as in step 3 of reaction sequence 2.
6) L-Arginine => CO2 + Ammonia. Reaction R13308. No gene is listed for this step.

Further reactions
L-Glutamate <=> Ammonia. L-Glutamate + NAD+ + H2O <=> 2-Oxoglutarate + Ammonia + NADH + H+ (R00243, EC 1.4.1.2). Catalysed by glutamate dehydrogenase: QJT80_09260.
L-Glutamine => Ammonia. L-Glutamine + H2O <=> L-Glutamate + Ammonia (R00256, EC 6.3.5.5). Catalysed by carbamoyl-phosphate synthase large subunit: carB; carbamoyl-phosphate synthase small subunit: carA.
2-Oxoglutarate => L-Glutamate. L-Aspartate + 2-Oxoglutarate <=> Oxaloacetate + L-Glutamate (R00355, EC 2.6.1.1). Catalysed by aspartate aminotransferase: QJT80_04485.

This pathway is Arginine biosynthesis - Candidatus Thiocaldithrix dubininis.
KEGG pathway tdu00220
Class: Metabolism > Amino acid metabolism

Modules complete in this genome
Ornithine biosynthesis, glutamate => ornithine (M00028)
Arginine biosynthesis, ornithine => arginine (M00844)
